DUMP biosynthesis in Klenkia taihuensis

Class: Pyrimidine metabolism. Proteins placed by automatic annotation (unreviewed entries).

Sub-pathway: dUMP from dCTP (dUTP route)
Step 2 of 2: dUTP diphosphatase (EC 3.6.1.23). Genes: dut (SAMN05661030_2665, A0A1I1Q927)
  dUTP + H2O = dUMP + diphosphate + H(+) [RHEA:10248]
